Organism: Trichormus variabilis SAG 1403-4b. Proteins placed by automatic annotation (unreviewed entries).

Sub-pathway: D-alanine from L-alanine
Step 1 of 1: alanine racemase (EC 5.1.1.1). Genes: DSM107003_01890 (A0A3S1C3L3)
  L-alanine = D-alanine [RHEA:20249]

Pathway: D-alanine biosynthesis (amino-acid biosynthesis) in Trichormus variabilis SAG 1403-4b.
